L-valine biosynthesis in Pseudomonas orientalis

Class: Amino-acid biosynthesis. Proteins placed by automatic annotation (unreviewed entries).

Sub-pathway: L-valine from pyruvate
Step 1 of 4: acetolactate synthase (EC 2.2.1.6). Genes: SAMN04490197_2745 (A0A0R2ZTE0), SAMN04490197_2746 (A0A0R2ZTW6)
  2 pyruvate + H(+) = (2S)-2-acetolactate + CO2 [RHEA:25249]
Step 2 of 4: ketol-acid reductoisomerase (NADP(+)) (EC 1.1.1.86); ketol-acid reductoisomerase [NAD(P)(+)] (EC 1.1.1.383). Genes: ilvC (SAMN04490197_2744, A0A0R2ZTV0)
  (2R)-2,3-dihydroxy-3-methylbutanoate + NADP(+) = (2S)-2-acetolactate + NADPH + H(+) [RHEA:22068]
  (2R,3R)-2,3-dihydroxy-3-methylpentanoate + NADP(+) = (S)-2-ethyl-2-hydroxy-3-oxobutanoate + NADPH + H(+) [RHEA:13493]
Step 3 of 4: dihydroxy-acid dehydratase (EC 4.2.1.9). Genes: ilvD (SAMN04490197_3351, A0A0R2ZXF6)
  (2R)-2,3-dihydroxy-3-methylbutanoate = 3-methyl-2-oxobutanoate + H2O [RHEA:24809]
  (2R,3R)-2,3-dihydroxy-3-methylpentanoate = (S)-3-methyl-2-oxopentanoate + H2O [RHEA:27694]
Step 4 of 4: branched-chain-amino-acid transaminase (EC 2.6.1.42). Genes: SAMN04490197_1561 (A0A0R3A6F8)
  L-isoleucine + 2-oxoglutarate = (S)-3-methyl-2-oxopentanoate + L-glutamate [RHEA:24801]
  L-valine + 2-oxoglutarate = 3-methyl-2-oxobutanoate + L-glutamate [RHEA:24813]
  L-leucine + 2-oxoglutarate = 4-methyl-2-oxopentanoate + L-glutamate [RHEA:18321]
